A KEGG organism pathway
Organism: Streptomyces carpaticus SCPM-O-B-9993 (Prokaryotes > Bacteria > Actinomycetota > Kitasatosporales)
The steps and any description are KEGG's general ones. This genome's genes are matched to them by orthology.
Only part of this genome's gene assignments is listed here.

[Reaction sequence 1 (genes listed for only part of it)]
1) beta-D-Glucose 6-phosphate => D-Glucono-1,5-lactone 6-phosphate. beta-D-Glucose 6-phosphate + NADP+ <=> D-Glucono-1,5-lactone 6-phosphate + NADPH + H+ (R02736, EC 1.1.1.363, 1.1.1.49). Catalysed by glucose-6-phosphate 1-dehydrogenase: zwf (N0X72_05545). Alternatively: beta-D-Glucose 6-phosphate + NAD+ <=> D-Glucono-1,5-lactone 6-phosphate + NADH + H+ (R10907, EC 1.1.1.363). Catalysed by glucose-6-phosphate 1-dehydrogenase: zwf.
2) D-Glucono-1,5-lactone 6-phosphate => 6-Phospho-D-gluconate. Reaction R02035.
3) 6-Phospho-D-gluconate => D-Ribulose 5-phosphate. 6-Phospho-D-gluconate + NADP+ <=> D-Ribulose 5-phosphate + CO2 + NADPH + H+ (R01528, EC 1.1.1.44). Catalysed by 6-phosphogluconate dehydrogenase: gnd (N0X72_14730), gndA (N0X72_26700). Alternatively: 6-Phospho-D-gluconate + NAD+ <=> D-Ribulose 5-phosphate + CO2 + NADH + H+ (R10221, EC 1.1.1.343). Catalysed by 6-phosphogluconate dehydrogenase: gnd, gndA.

[Further reactions]
  D-Fructose 1,6-bisphosphate => D-Fructose 6-phosphate. D-Fructose 1,6-bisphosphate + H2O <=> D-Fructose 6-phosphate + Orthophosphate (R00762, EC 3.1.3.11). Catalysed by fructose-1,6-bisphosphatase II: glpX (N0X72_18930).

This pathway is Pentose phosphate pathway - Streptomyces carpaticus SCPM-O-B-9993.
KEGG pathway scaf00030
Class: Metabolism > Carbohydrate metabolism
